Spermidine biosynthesis in Phorcysia thermohydrogeniphila

Class: Amine and polyamine biosynthesis. Proteins placed by automatic annotation (unreviewed entries).

Sub-pathway: spermidine from putrescine
Step 1 of 1: spermidine synthase (EC 2.5.1.16). Genes: speE (CLV27_0570, A0A4R1GED5)
  S-adenosyl 3-(methylsulfanyl)propylamine + putrescine = S-methyl-5'-thioadenosine + spermidine + H(+) [RHEA:12721]
